A KEGG organism pathway
Organism: Ursus arctos (brown bear) (Eukaryotes > Animals > Mammals > Carnivora)
Genes are placed on KEGG's reference pathway by orthology. The organism may not use every step.

Interactions and regulation (reference wiring, genes placed by orthology)
- Key: -> activation, -| inhibition, => induced expression, =| repressed expression, --- binding, -+- dissociation, ..> indirect effect, -/- lost interaction, ... state change.
- AGTR1 group (AGTR1, EDNRA, EDNRB, ADRA1A, ADRA1B, ADRA1D, ADRA2A, ADRA2B, ADRA2C) -> GNAQ/GNA11; GNA12/GNA13
- AGTR1 group -> TRPC6 (indirect effect)
- GNAQ/GNA11 -> PLCB2 group (PLCB2, PLCB3, PLCB1, PLCB4)
- PLCB2 group -> D-myo-Inositol 1,4,5-trisphosphate
- D-myo-Inositol 1,4,5-trisphosphate -> ITPR1/ITPR2/ITPR3
- GNA12/GNA13 -> RHOA (indirect effect)
- RHOA -> ROCK1/ROCK2
- ROCK1/ROCK2 -| PPP1CB group (PPP1CB, PPP1CA, PPP1CC, PPP1R12A) (phosphorylation)
- PPP1CB group -| MYL9 (phosphorylation)
- PPP3CB group (PPP3CB, PPP3CA, PPP3CC, PPP3R1, PPP3R2) -> NFATC1 group (NFATC1, NFATC2, NFATC3, NFATC4) (dephosphorylation)
- NFATC1 group --- MEF2A group (MEF2A, MEF2B, MEF2C, MEF2D); the complex of GATA4 + SRF
- NFATC1 group => MYH7/MYH6; NPPB; TRPC6
- Calcium cation -> CALML4 group (CALML4, CALM3, PVALEF, CALM2, CALM1, CALML6, 113241090 [CALM], 113241128 [CALM], 113256068 [CALM])
- CALML4 group -> MYLK3 group (MYLK3, MYLK, MYLK2, MYLK4)
- MYLK3 group -> MYL9 (phosphorylation)
- NPPA -> NPR1
- NPR1 -> 3',5'-Cyclic GMP
- 3',5'-Cyclic GMP -> PRKG1/PRKG2; CNGA1/CNGB1; PDE2A
- 3',5'-Cyclic GMP -| PDE3A/PDE3B
- PRKG1/PRKG2 -> SLC8A1/SLC8A2/SLC8A3; ATP1A3 group (ATP1A3, ATP1A1, ATP1B3, ATP1B1, ATP1B4, ATP1B2, FXYD2, 113246653 [ATP1A], 113246737 [ATP1A]); ATP2B4/ATP2B1/ATP2B2
- PRKG1/PRKG2 -> PRKCE (indirect effect)
- PRKG1/PRKG2 -> KCNMA1 group (KCNMA1, KCNU1, KCNMB1, KCNMB2, KCNMB3, KCNMB4); RGS2; GTF2I; IRAG1; PLN; CREB1 group (CREB1, ATF2, ATF4, CREB3L3, CREB3L4, CREB3, CREB3L2, CREB3L1, CREB5, ATF6B); BAD; VASP; RAF1; PPP1CB group (phosphorylation)
- PRKG1/PRKG2 -| TRPC6; CACNA1C group (CACNA1C, CACNA1D, CACNA1F, CACNA1S); PLCB2 group (phosphorylation)
- RGS2 -| GNAQ/GNA11 (indirect effect)
- KCNMA1 group -| CACNA1C group
- IRAG1 -| ITPR1/ITPR2/ITPR3
- PLN --- ATP2A2/ATP2A1/ATP2A3
- PRKCE -> KCNJ8
- RAF1 -> MAP2K1/MAP2K2 (phosphorylation)
- MAP2K1/MAP2K2 -> MAPK1/MAPK3 (phosphorylation)
- NPPB -> NPR1
- NPPC -> NPR2
- NPR2 -> 3',5'-Cyclic GMP
- ADCY1 group (ADCY1, ADCY2, ADCY3, ADCY4, ADCY5, ADCY6, ADCY7, ADCY8, ADCY9) -> 3',5'-Cyclic AMP
- Hydrogen peroxide -> PRKCE (indirect effect)
- PRKCE -| VDAC1 group (VDAC1, VDAC2, VDAC3, SLC25A5, SLC25A31, SLC25A4, PPIF, 113240791 [SLC25A4S], 130544378 [SLC25A4S])
- INS -> INSR
- INSR -> IRS1 group (IRS1, IRS2, IRS4, 113267858 [IRS3])
- IRS1 group -> PIK3CG/PIK3R6/PIK3R5
- PIK3CG/PIK3R6/PIK3R5 -> AKT2/AKT3/AKT1
- AKT2/AKT3/AKT1 -> NOS3 (phosphorylation)
- NOS3 -> Nitric oxide
- Nitric oxide -> GUCY1A1 group (GUCY1A1, GUCY1A2, GUCY1B1, 113251013 [GUCY1B])
- GUCY1A1 group -> 3',5'-Cyclic GMP
- KNG1 -> BDKRB2
- BDKRB2 -> GNAI3/GNAI2/GNAI1
- GNAI3/GNAI2/GNAI1 -> PIK3CG/PIK3R6/PIK3R5
- Adenosine -> ADORA1/113244439 [ADORA3]
- ADORA1/113244439 [ADORA3] -> GNAI3/GNAI2/GNAI1
- OPRD1 -> GNAI3/GNAI2/GNAI1
- ADRB1/ADRB2/ADRB3 -> GNAI3/GNAI2/GNAI1
- GNAI3/GNAI2/GNAI1 -> NOS3

Genes
- MYLK3 (113252202): myosin light chain kinase 3 isoform X1 [K00907; EC 2.7.11.18]
- MYLK (113252350): myosin light chain kinase, smooth muscle isoform X3 [K00907; EC 2.7.11.18]
- MYLK2 (113258196): myosin light chain kinase 2, skeletal/cardiac muscle [K00907; EC 2.7.11.18]
- MYLK4 (113264229): myosin light chain kinase family member 4 isoform X4 [K00907; EC 2.7.11.18]
- FXYD2 (113260011): sodium/potassium-transporting ATPase subunit gamma isoform X1 [K01538]
- ATP1A3 (113243247): sodium/potassium-transporting ATPase subunit alpha-3 [K01539; EC 7.2.2.13]
- ATP1A1 (113244381): sodium/potassium-transporting ATPase subunit alpha-1 isoform X3 [K01539; EC 7.2.2.13]
- 113246653: sodium/potassium-transporting ATPase subunit alpha-4 [K01539; EC 7.2.2.13]
- 113246737: sodium/potassium-transporting ATPase subunit alpha-2 [K01539; EC 7.2.2.13]
- ATP1B3 (113254012): sodium/potassium-transporting ATPase subunit beta-3 isoform X2 [K01540]
- ATP1B1 (113262865): sodium/potassium-transporting ATPase subunit beta-1 [K01540]
- ATP1B4 (113270910): protein ATP1B4 isoform X1 [K01540]
- ATP1B2 (113271155): sodium/potassium-transporting ATPase subunit beta-2 [K01540]
- BAD (113244178): bcl2-associated agonist of cell death [K02158]
- CALML4 (113240902): calmodulin-like protein 4 isoform X1 [K02183]
- 113241090: calmodulin-like [K02183]
- 113241128: calmodulin-like protein 3 [K02183]
- CALM3 (113243394): calmodulin-3 [K02183]
- PVALEF (113244529): parvalbumin-like EF-hand-containing protein isoform X1 [K02183]
- CALM2 (113245972): calmodulin-2 [K02183]
- 113256068: calmodulin-like [K02183]
- CALM1 (113267365): calmodulin-1 isoform X2 [K02183]
- CALML6 (113270682): calmodulin-like protein 6 [K02183]
- GTF2I (113267773): general transcription factor II-I isoform X1 [K03121]
- KNG1 (113253918): kininogen-1 isoform X1 [K03898]
- BDKRB2 (113267297): B2 bradykinin receptor [K03916]
- ADRA1A (113269961): alpha-1A adrenergic receptor isoform X1 [K04135]
- ADRA1B (113264037): alpha-1B adrenergic receptor [K04136]
- ADRA1D (113258374): alpha-1D adrenergic receptor [K04137]
- ADRA2A (113251931): alpha-2A adrenergic receptor [K04138]
- ADRA2B (113241981): alpha-2B adrenergic receptor [K04139]
- ADRA2C (113245678): alpha-2C adrenergic receptor [K04140]
- ADRB1 (113251957): beta-1 adrenergic receptor [K04141]
- ADRB2 (113263926): beta-2 adrenergic receptor [K04142]
- ADRB3 (113262101): beta-3 adrenergic receptor [K04143]
- AGTR1 (113254038): type-1 angiotensin II receptor [K04166]
- EDNRA (113255732): endothelin-1 receptor [K04197]
- EDNRB (113251442): LOW QUALITY PROTEIN: endothelin receptor type B [K04198]
- OPRD1 (113268403): delta-type opioid receptor [K04213]
- ADORA1 (113242522): adenosine receptor A1 isoform X2 [K04265]
- 113244439: adenosine receptor A3 [K04268]
- GNA12 (113267979): guanine nucleotide-binding protein subunit alpha-12 [K04346]
- PPP3CB (113259177): serine/threonine-protein phosphatase 2B catalytic subunit beta isoform isoform X3 [K04348; EC 3.1.3.16]
- PPP3CA (113263105): protein phosphatase 3 catalytic subunit alpha isoform X1 [K04348; EC 3.1.3.16]
- PPP3CC (113270001): serine/threonine-protein phosphatase 2B catalytic subunit gamma isoform isoform X2 [K04348; EC 3.1.3.16]
- RAF1 (113257190): RAF proto-oncogene serine/threonine-protein kinase isoform X2 [K04366; EC 2.7.11.1]
- MAP2K1 (113240885): dual specificity mitogen-activated protein kinase kinase 1 isoform X1 [K04368; EC 2.7.12.2]
- MAP2K2 (113242822): dual specificity mitogen-activated protein kinase kinase 2 [K04369; EC 2.7.12.2]
- MAPK1 (113247020): mitogen-activated protein kinase 1 [K04371; EC 2.7.11.24]
- MAPK3 (113267646): LOW QUALITY PROTEIN: mitogen-activated protein kinase 3 [K04371; EC 2.7.11.24]
- ATF4 (113241758): cyclic AMP-dependent transcription factor ATF-4 [K04374]
- SRF (113261274): serum response factor isoform X2 [K04378]
- NFATC1 (113253544): nuclear factor of activated T-cells, cytoplasmic 1 isoform X1 [K04446]
- ATF2 (113250749): cyclic AMP-dependent transcription factor ATF-2 isoform X1 [K04450]
- MEF2C (113255121): myocyte-specific enhancer factor 2C isoform X1 [K04454]
- AKT2 (113243572): RAC-beta serine/threonine-protein kinase isoform X2 [K04456; EC 2.7.11.1]
- AKT3 (113262966): RAC-gamma serine/threonine-protein kinase isoform X1 [K04456; EC 2.7.11.1]
- AKT1 (113267192): RAC-alpha serine/threonine-protein kinase isoform X1 [K04456; EC 2.7.11.1]
- RHOA (113256876): transforming protein RhoA [K04513]
- ROCK1 (113253267): rho-associated protein kinase 1 isoform X1 [K04514; EC 2.7.11.39]
- INS (113243960): insulin [K04526]
- INSR (113242935): insulin receptor isoform X1 [K04527; EC 2.7.10.1]
- GNAI3 (113244920): guanine nucleotide-binding protein G(i) subunit alpha-3 [K04630]
- GNAI2 (113256902): guanine nucleotide-binding protein G(i) subunit alpha-2 [K04630]
- GNAI1 (113259201): guanine nucleotide-binding protein G(i) subunit alpha-1 [K04630]
- GNAQ (113269831): guanine nucleotide-binding protein G(q) subunit alpha [K04634]
- GNA11 (113242780): guanine nucleotide-binding protein subunit alpha-11 [K04635]
- GNA13 (113265242): guanine nucleotide-binding protein subunit alpha-13 [K04639]
- CACNA1C (113258052): voltage-dependent L-type calcium channel subunit alpha-1C isoform X1 [K04850]
- CACNA1D (113256986): voltage-dependent L-type calcium channel subunit alpha-1D isoform X1 [K04851]
- CACNA1F (113265950): voltage-dependent L-type calcium channel subunit alpha-1F isoform X1 [K04853]
- CACNA1S (113242563): voltage-dependent L-type calcium channel subunit alpha-1S isoform X1 [K04857]
- KCNMA1 (113259211): calcium-activated potassium channel subunit alpha-1 isoform X8 [K04936]
- KCNMB1 (113264081): potassium large conductance calcium-activated channel subfamily M beta member 1 [K04937]
- KCNMB2 (113254860): potassium large conductance calcium-activated channel subfamily M beta member 2 [K04938]
- KCNMB3 (113254812): potassium large conductance calcium-activated channel subfamily M beta member 3 [K04939]
- KCNMB4 (113256276): potassium large conductance calcium-activated channel subfamily M beta member 4 [K04941]
- CNGA1 (113262377): cyclic nucleotide gated channel alpha 1 [K04948]
- CNGB1 (113252297): cyclic nucleotide gated channel beta 1 [K04952]
- ITPR1 (113257114): inositol 1,4,5-trisphosphate receptor type 1 [K04958]
- ITPR2 (113257782): inositol 1,4,5-trisphosphate receptor type 2 isoform X1 [K04959]
- ITPR3 (113243814): inositol 1,4,5-trisphosphate receptor type 3 isoform X1 [K04960]
- TRPC6 (113260153): transient receptor potential cation channel subfamily C member 6 [K04969]
- KCNJ8 (113257805): potassium inwardly-rectifying channel subfamily J member 8 [K05001]
- KCNU1 (113261999): potassium large conductance calcium-activated channel subfamily M alpha member 3 [K05274]
- SLC8A1 (113241704): sodium/calcium exchanger 1 isoform X3 [K05849]
- SLC8A2 (113243369): sodium/calcium exchanger 2 isoform X1 [K05849]
- SLC8A3 (113270386): sodium/calcium exchanger 3 isoform X1 [K05849]
- ATP2B4 (113242516): plasma membrane calcium-transporting ATPase 4 isoform X1 [K05850; EC 7.2.2.10]
- ATP2B1 (113256184): plasma membrane calcium-transporting ATPase 1 isoform X2 [K05850; EC 7.2.2.10]
- ATP2B2 (113257169): plasma membrane calcium-transporting ATPase 2 isoform X1 [K05850; EC 7.2.2.10]
- PLN (113259393): cardiac phospholamban [K05852]
- ATP2A2 (113266954): sarcoplasmic/endoplasmic reticulum calcium ATPase 2 isoform X1 [K05853; EC 7.2.2.10]
- ATP2A1 (113267625): sarcoplasmic/endoplasmic reticulum calcium ATPase 1 isoform X2 [K05853; EC 7.2.2.10]
- ATP2A3 (113269168): sarcoplasmic/endoplasmic reticulum calcium ATPase 3 isoform X1 [K05853; EC 7.2.2.10]
- PLCB2 (113242038): 1-phosphatidylinositol 4,5-bisphosphate phosphodiesterase beta-2 isoform X1 [K05858; EC 3.1.4.11]
- PLCB3 (113244175): 1-phosphatidylinositol 4,5-bisphosphate phosphodiesterase beta-3 [K05858; EC 3.1.4.11]
- PLCB1 (113258243): 1-phosphatidylinositol 4,5-bisphosphate phosphodiesterase beta-1 isoform X1 [K05858; EC 3.1.4.11]
- PLCB4 (113258346): 1-phosphatidylinositol 4,5-bisphosphate phosphodiesterase beta-4 [K05858; EC 3.1.4.11]
- VDAC1 (113261734): voltage-dependent anion-selective channel protein 1 [K05862]
- 113240791: ADP/ATP translocase 3 [K05863]
- SLC25A5 (113241271): ADP/ATP translocase 2 [K05863]
- SLC25A31 (113255470): ADP/ATP translocase 4 [K05863]
- SLC25A4 (113262270): ADP/ATP translocase 1 [K05863]
- 130544378: ADP/ATP translocase 3 [K05863]
- CREB1 (113250525): cyclic AMP-responsive element-binding protein 1 isoform X1 [K05870]
- PPP3R1 (113244743): calcineurin subunit B type 1 isoform X2 [K06268]
- PPP3R2 (113260378): calcineurin subunit B type 2 [K06268]
- PPP1CB (113240761): serine/threonine-protein phosphatase PP1-beta catalytic subunit [K06269; EC 3.1.3.16]
- PPP1CA (113244033): serine/threonine-protein phosphatase PP1-alpha catalytic subunit [K06269; EC 3.1.3.16]
- PPP1CC (113266966): serine/threonine-protein phosphatase PP1-gamma catalytic subunit [K06269; EC 3.1.3.16]
- PPP1R12A (113256222): protein phosphatase 1 regulatory subunit 12A isoform X5 [K06270]
- VASP (113243424): vasodilator-stimulated phosphoprotein isoform X1 [K06274]
- IRS2 (113251536): insulin receptor substrate 2 [K07187]
- PRKG1 (113258870): cGMP-dependent protein kinase 1 isoform X1 [K07376; EC 2.7.11.12]
- ADCY1 (113257705): adenylate cyclase type 1 [K08041; EC 4.6.1.1]
- ADCY2 (113260807): adenylate cyclase type 2 [K08042; EC 4.6.1.1]
- ADCY3 (113270586): adenylate cyclase type 3 [K08043; EC 4.6.1.1]
- ADCY4 (113246056): adenylate cyclase type 4 isoform X1 [K08044; EC 4.6.1.1]
- ADCY5 (113252326): adenylate cyclase type 5 [K08045; EC 4.6.1.1]
- ADCY6 (113257671): adenylate cyclase type 6 isoform X1 [K08046; EC 4.6.1.1]
- ADCY7 (113252223): adenylate cyclase type 7 isoform X1 [K08047; EC 4.6.1.1]
- ADCY8 (113252717): adenylate cyclase type 8 [K08048; EC 4.6.1.1]
- ADCY9 (113270857): adenylate cyclase type 9 [K08049; EC 4.6.1.1]
- CREB5 (113262153): cyclic AMP-responsive element-binding protein 5 isoform X2 [K09047]
- CREB3L3 (113242823): cyclic AMP-responsive element-binding protein 3-like protein 3 isoform X2 [K09048]
- CREB3L4 (113245324): cyclic AMP-responsive element-binding protein 3-like protein 4 isoform X1 [K09048]
- CREB3 (113260470): cyclic AMP-responsive element-binding protein 3 [K09048]
- CREB3L2 (113264732): cyclic AMP-responsive element-binding protein 3-like protein 2 isoform X1 [K09048]
- CREB3L1 (113264990): cyclic AMP-responsive element-binding protein 3-like protein 1 [K09048]
- ATF6B (113243741): cyclic AMP-dependent transcription factor ATF-6 beta isoform X1 [K09049]
- GATA4 (113269924): transcription factor GATA-4 isoform X1 [K09183]
- MEF2A (113263641): myocyte-specific enhancer factor 2A isoform X2 [K09260]
- MEF2B (113256748): myocyte-specific enhancer factor 2B [K09261]
- MEF2D (113245229): myocyte-specific enhancer factor 2D isoform X1 [K09262]
- PPIF (113259219): peptidyl-prolyl cis-trans isomerase F, mitochondrial isoform X1 [K09565; EC 5.2.1.8]
- GUCY1A1 (113255781): guanylate cyclase soluble subunit alpha-1 [K12318; EC 4.6.1.2]
- GUCY1A2 (113260215): guanylate cyclase soluble subunit alpha-2 isoform X3 [K12318; EC 4.6.1.2]
- 113251013: guanylate cyclase soluble subunit beta-2 [K12319; EC 4.6.1.2]
- GUCY1B1 (113255783): guanylate cyclase soluble subunit beta-1 isoform X1 [K12319; EC 4.6.1.2]
- NPR1 (113245333): atrial natriuretic peptide receptor 1 isoform X1 [K12323; EC 4.6.1.2]
- NPR2 (113260460): atrial natriuretic peptide receptor 2 isoform X1 [K12324; EC 4.6.1.2]
- NPPA (113270670): natriuretic peptides A [K12334]
- NPPB (113270669): natriuretic peptide B [K12335]
- NPPC (113248547): natriuretic peptide C [K12336]
- IRAG1 (113245787): inositol 1,4,5-triphosphate receptor-associated 1 [K12337]
- MYL9 (113258556): myosin regulatory light polypeptide 9 isoform X2 [K12755]
- NOS3 (113241474): nitric oxide synthase, endothelial isoform X2 [K13242; EC 1.14.13.39]
- PDE3B (113246251): cGMP-inhibited 3',5'-cyclic phosphodiesterase 3B isoform X1 [K13296; EC 3.1.4.17]
- PDE5A (113255615): cGMP-specific 3',5'-cyclic phosphodiesterase isoform X1 [K13762; EC 3.1.4.35]
- VDAC2 (113259206): voltage-dependent anion-selective channel protein 2 [K15040]
- VDAC3 (113245581): voltage-dependent anion-selective channel protein 3 [K15041]
- IRS1 (113250390): insulin receptor substrate 1 [K16172]
- NFATC2 (113258729): nuclear factor of activated T-cells, cytoplasmic 2 isoform X1 [K17332]
- NFATC3 (113252399): nuclear factor of activated T-cells, cytoplasmic 3 isoform X1 [K17333]
- NFATC4 (113246078): nuclear factor of activated T-cells, cytoplasmic 4 isoform X1 [K17334]
- ROCK2 (113269955): rho-associated protein kinase 2 [K17388; EC 2.7.11.39]
- 113267858: insulin receptor substrate 3 [K17445]
- IRS4 (113241174): insulin receptor substrate 4 [K17446]
- MYH7 (113245998): myosin heavy chain 6/7 [K17751]
- MYH6 (113246045): myosin heavy chain 6/7 [K17751]
- PRKCE (113246159): protein kinase C epsilon type [K18050; EC 2.7.11.13]
- RGS2 (113268748): regulator of G-protein signaling 2 [K18154]
- PDE2A (113269273): cGMP-dependent 3',5'-cyclic phosphodiesterase isoform X1 [K18283; EC 3.1.4.17]
- PDE3A (113257829): cGMP-inhibited 3',5'-cyclic phosphodiesterase 3A isoform X1 [K19021; EC 3.1.4.17]
- PRKG2 (113263226): cGMP-dependent protein kinase 2 [K19477; EC 2.7.11.12]
- PIK3CG (113258627): phosphatidylinositol 4,5-bisphosphate 3-kinase catalytic subunit gamma isoform isoform X1 [K21289; EC 2.7.1.153]
- PIK3R6 (113271195): phosphoinositide 3-kinase regulatory subunit 6 [K21290]
- PIK3R5 (113271196): phosphoinositide 3-kinase regulatory subunit 5 isoform X1 [K21290]

This pathway is cGMP-PKG signaling pathway - Ursus arctos (brown bear).
KEGG pathway uah04022
Class: Environmental Information Processing > Signal transduction
